Organism: Homo sapiens
Evidence: text mining, prediction, high-throughput screens or automatic expansion of pathway diagrams; not curated as such by hand

Text-mined or predicted regulation:
1. Transcription factors without a cited paper, each regulates transcription of [this gene product]: CEBPA, CTCF, EGR1, ETS1, FOXA1, GATA3, HNF4A, MITF, PRDM14, SPI1, STAT1, TFAP2C [PAZAR, DoRothEA confidence D]; CEBPG, FOXJ2, [this gene product], THAP11, ZBTB11, ZNF197 [ReMap, DoRothEA confidence D]; ESR1 [ENCODE-proximal]; SIX5 [ENCODE-proximal, ReMap, DoRothEA confidence D]

Target: HMBOX1
Identifier: Q6NT76
Protein name: Homeobox-containing protein 1